A KEGG organism pathway
Organism: Lacticaseibacillus paracasei BL23 (Prokaryotes > Bacteria > Bacilli > Lacticaseibacillus)
Projected from a reference pathway through KEGG orthologs, so not all of it need apply to this organism.

Reaction sequence 1
(1) Ascorbate => L-Ascorbate 6-phosphate. Protein N(pi)-phospho-L-histidine + Ascorbate <=> Protein histidine + L-Ascorbate 6-phosphate (R07671, EC 2.7.1.194). Catalysed by ascorbate PTS system EIIA or EIIAB component: SgaA (LCABL_00800), LCABL_29140; ascorbate PTS system EIIB component: SgaB (LCABL_00790), sgaB (LCABL_03470), sgaB (LCABL_29120); ascorbate PTS system EIIC component: sgaT (LCABL_00780), sgaT (LCABL_03480), sgaT (LCABL_29130).
(2) L-Ascorbate 6-phosphate => 3-Dehydro-L-gulonate 6-phosphate. L-Ascorbate 6-phosphate + H2O <=> 3-Dehydro-L-gulonate 6-phosphate (R07677, EC 3.1.1.-). Catalysed by L-ascorbate 6-phosphate lactonase: ulaG (LCABL_29150).
(3) 3-Dehydro-L-gulonate 6-phosphate => L-Xylulose 5-phosphate. 3-Dehydro-L-gulonate 6-phosphate + H+ <=> L-Xylulose 5-phosphate + CO2 (R07125, EC 4.1.1.85). Catalysed by 3-dehydro-L-gulonate-6-phosphate decarboxylase: rmpD (LCABL_29110).
(4) L-Xylulose 5-phosphate => L-Ribulose 5-phosphate. L-Ribulose 5-phosphate <=> L-Xylulose 5-phosphate (R03244, EC 5.1.3.22). Catalysed by L-ribulose-5-phosphate 3-epimerase: serB (LCABL_29090).
(5) L-Ribulose 5-phosphate <=> D-Xylulose 5-phosphate (R05850, EC 5.1.3.4). Catalysed by L-ribulose-5-phosphate 4-epimerase: araD (LCABL_29070).

Name of this pathway: Ascorbate and aldarate metabolism - Lacticaseibacillus paracasei BL23
KEGG pathway lcb00053
Class: Metabolism > Carbohydrate metabolism

Modules complete in this genome
- Ascorbate degradation, ascorbate => D-xylulose-5P (M00550)
